Clusters of the STRING functional association network
Organism: Roseibium album

Mixed, incl. ABC transporter substrate-binding protein PnrA-like, and Carbohydrate/purine kinase, PfkB, conserved site: tadA, rbsD, psuK, psuG, CTQ77258.1, mglA_5, CTQ77263.1, CTQ77266.1, codA, rbsK_1, CTQ79823.1, rbsK_2, upp, deoB, deoA, deoC, xapA, cdd, CTQ79833.1, CTQ79834.1, mglA_7, tmpC_1, tmpC_2, lsrR_2, CTQ80115.1, CTQ80116.1, CTQ80117.1, lsrA
Mixed, incl. Carbohydrate/purine kinase, PfkB, conserved site, and Pyrimidine nucleoside metabolic process: tadA, rbsD, psuK, psuG, codA, rbsK_1, rbsK_2, upp, deoB, deoA, deoC, xapA, cdd
Pyrimidine nucleoside metabolic process, and Deoxyribonucleotide catabolic process: deoB, deoA, deoC, xapA, cdd
Ribokinase/fructokinase, and RbsD-like superfamily: rbsD, psuK, psuG, rbsK_1, rbsK_2
Mixed, incl. Toxin biosynthetic process, and Aldo/keto reductase, conserved site: CTQ64105.1, gnl_1, dkgB, fabG_17, ped_3
ABC transporter substrate-binding protein PnrA-like, and ABC transporter, permease: CTQ77258.1, mglA_5, CTQ77263.1, CTQ77266.1, CTQ79833.1, CTQ79834.1, mglA_7, tmpC_1, tmpC_2, CTQ80115.1, CTQ80116.1, CTQ80117.1, lsrA
Mixed, incl. ABC transporter substrate-binding protein PnrA-like, and ABC transporter: CTQ79833.1, CTQ79834.1, mglA_7, tmpC_1, CTQ80115.1, CTQ80116.1, CTQ80117.1, lsrA
Nickel cation transmembrane transporter activity, and Peptide transport: gsiA_1, nikC, gsiC_1, appA_2, oppA, oppB, oppC, gsiA_2, ddpA, dppB_2, ddpC_1, oppD_2, oppF_2, gsiA_4, oppD_3, dppC_2, dppB_3, dppA_1, hbpA_2, gsiC_2, oppD_4, ddpF_1, lldR_3, gsiA_5, dppC_3, gsiC_3, dppA_2, CTQ72978.1, gsiD_2, nikB_2, oppF_3, oppD_5, dppA_3, lldR_5, oppD_6, ddpF_2, dppA_4, gsiC_4, gsiD_3, ggt_3, CTQ73023.1, gsiB_1, dppA_6, gsiC_8, ddpC_3, oppD_7, oppF_4, pepQ_3, dppA_8, dppB_4, gsiD_6, ddpD, oppF_5
Nickel cation transmembrane transporter activity, and Peptide transport: gsiA_1, nikC, gsiC_1, appA_2, oppA, oppB, oppC, gsiA_2, ddpA, dppB_2, ddpC_1, oppD_2, oppF_2, gsiA_4, oppD_3, dppC_2, dppB_3, dppA_1, hbpA_2, gsiC_2, oppD_4, ddpF_1, lldR_3, gsiA_5, dppC_3, gsiC_3, dppA_2, CTQ72978.1, gsiD_2, nikB_2, oppF_3, oppD_5, dppA_3, gsiB_1, dppA_6, gsiC_8, ddpC_3, oppD_7, oppF_4, pepQ_3, dppA_8, dppB_4, gsiD_6, ddpD, oppF_5
Nickel cation transmembrane transporter activity, and Peptide transport: gsiA_1, nikC, gsiC_1, appA_2, oppA, oppB, oppC, gsiA_2, ddpA, dppB_2, ddpC_1, oppD_2, oppF_2, gsiA_4, oppD_3, dppC_2, dppB_3, dppA_1, hbpA_2, gsiC_2, oppD_4, ddpF_1, lldR_3, gsiA_5, dppC_3, gsiC_3, dppA_2, gsiB_1, dppA_6, gsiC_8, ddpC_3, oppD_7, oppF_4, pepQ_3, dppA_8, dppB_4, gsiD_6, ddpD, oppF_5
Nickel cation transmembrane transporter activity, and Peptide transport: gsiA_1, nikC, gsiC_1, appA_2, oppA, oppB, oppC, gsiA_2, ddpA, dppB_2, ddpC_1, oppD_2, oppF_2, gsiA_4, oppD_3, dppC_2, dppB_3, dppA_1, gsiA_5, dppC_3, gsiC_3, dppA_2, gsiB_1, dppA_6, gsiC_8, ddpC_3, oppD_7, oppF_4, pepQ_3, dppA_8, dppB_4, gsiD_6, ddpD, oppF_5
Nickel cation transmembrane transporter activity, and Peptide transport: gsiA_1, nikC, gsiC_1, appA_2, oppA, oppB, oppC, gsiA_2, ddpA, dppB_2, ddpC_1, oppD_2, oppF_2, gsiA_4, oppD_3, dppC_2, dppB_3, dppA_1, dppA_6, gsiC_8, ddpC_3, oppD_7, oppF_4, pepQ_3, dppA_8, dppB_4, gsiD_6, ddpD, oppF_5
Nickel cation transmembrane transporter activity, and Peptide transport: oppA, oppB, oppC, gsiA_2, ddpA, dppB_2, ddpC_1, oppD_2, oppF_2, gsiA_4, oppD_3, dppC_2, dppB_3, dppA_1, dppA_8, dppB_4, gsiD_6, ddpD, oppF_5
Peptide transport, and Oligopeptide transport permease C-like, N-terminal domain: gsiA_4, oppD_3, dppC_2, dppB_3, dppA_1, dppA_8, dppB_4, gsiD_6, ddpD, oppF_5
Solute-binding protein family 5, conserved site, and Oligopeptide/dipeptide transporter, C-terminal region: gsiA_4, oppD_3, dppC_2, dppB_3, dppA_1
Peptide transport, and Oligopeptide transport permease C-like, N-terminal domain: dppA_8, dppB_4, gsiD_6, ddpD, oppF_5
Mixed, incl. Nickel cation transport, and Oligopeptide transport permease C-like, N-terminal domain: ddpA, dppB_2, ddpC_1, oppD_2, oppF_2
Solute-binding protein family 5, conserved site, and Oligopeptide/dipeptide ABC transporter, C-terminal: dppA_6, gsiC_8, ddpC_3, oppD_7, oppF_4
Peptide/nickel binding protein, MppA-type, and Oligopeptide transport permease C-like, N-terminal domain: gsiA_5, dppC_3, gsiC_3, dppA_2, gsiB_1
Oligopeptide/dipeptide ABC transporter, C-terminal, and ABC transporter type 1, GsiC-like, N-terminal domain: hbpA_2, gsiC_2, oppD_4, ddpF_1, lldR_3
Nickel cation transport, and Nickel cation transmembrane transporter activity: gsiD_2, nikB_2, oppF_3, oppD_5, dppA_3
Oligopeptide/dipeptide transporter, C-terminal region, and Oligopeptide transport permease C-like, N-terminal domain: oppD_6, ddpF_2, dppA_4, gsiC_4, gsiD_3
Twin-arginine translocation pathway, signal sequence, bacterial/archaeal, and Nickel cation transmembrane transporter activity: hbpA_1, gsiA_8, ddpC_2, gsiC_6, dppA_5
Mixed, incl. Glycogen metabolic process, and Creatinase, N-terminal: kanE, pgm, malQ, glgX, glgA1, glgC, glgB, malP, gatA_4, CTQ80099.1, CTQ80100.1, CTQ80101.1
Peptide transmembrane transporter activity, and Oligopeptide transport permease C-like, N-terminal domain: appA_3, appA_4, yejB, yejE, gsiA_7
Mixed, incl. Oxoprolinase family, and Oligopeptide/dipeptide transporter, C-terminal region: appA_1, dppB_1, gsiD_1, oppD_1, oppF_1, qorA_1, apc4_1, apc3_1, CTQ63863.1, apc3_2
Solute-binding protein family 5, conserved site, and Oligopeptide/dipeptide transporter, C-terminal region: appA_1, dppB_1, gsiD_1, oppD_1, oppF_1
Glycogen metabolic process, and 1,4-alpha-oligoglucan phosphorylase activity: malQ, glgX, glgA1, glgC, glgB, malP
UDP-N-acetylgalactosamine metabolic process, and Nickel cation transmembrane transporter activity: murA_2, gsiA_6, gsiD_4, gsiC_5, hbpA_3
Mostly uncharacterized, incl. RutC family, YoaB-like, and Acetylornithine deacetylase activity: CTQ80285.1, yhbH, CTQ80287.1, CTQ80288.1, dapE_3, gsiB_2, gsiC_7, gsiD_5, gsiA_9, betB_5, tsaC1_3, yabJ_3
Mixed, incl. Acetylornithine deacetylase activity, and Limonene and pinene degradation: dapE_3, gsiB_2, gsiC_7, gsiD_5, gsiA_9, betB_5
Amino acid ABC transporter, permease protein, 3-TM domain, and Ligand-gated channel activity: CTQ63996.1, glnP_1, tcyA, occP, artJ_1, occQ, occM_1, artJ_2, CTQ65727.1, CTQ65731.1, CTQ66982.1, CTQ68859.1, glnQ_1, tcyB_1, yecS_1, fliY_1, tcyN, yecS_2, glnP_2, fliY_2, CTQ69947.1, fliY_3, tcyB_2, yecS_3, glnQ_2, CTQ71257.1, CTQ72004.1, tcyB_3, glnM_1, glnQ_3, glnQ_4, CTQ76670.1, CTQ76674.1, pheC_1, CTQ77421.1, artJ_3, artQ, occM_2, CTQ79438.1, CTQ79559.1, CTQ79560.1, efe_2, CTQ79562.1, glnM_2, glnQ_5, pheC_2, CTQ79571.1, crnA_2, CTQ80064.1, fliY_5, yecS_4, glnP_3, glnQ_6, aapJ, glnM_3, yhdY, glnQ_7
Amino acid ABC transporter, permease protein, 3-TM domain, and Bacterial periplasmic substrate-binding proteins: glnP_1, tcyA, occP, artJ_1, occQ, occM_1, artJ_2, glnQ_1, tcyB_1, yecS_1, fliY_1, tcyN, yecS_2, glnP_2, fliY_2, fliY_3, tcyB_2, yecS_3, glnQ_2, CTQ72004.1, tcyB_3, glnM_1, glnQ_3, glnQ_4, pheC_1, artJ_3, artQ, occM_2, CTQ79559.1, CTQ79560.1, efe_2, CTQ79562.1, glnM_2, glnQ_5, pheC_2, CTQ79571.1, crnA_2, fliY_5, yecS_4, glnP_3, glnQ_6, aapJ, glnM_3, yhdY, glnQ_7
Amino acid ABC transporter, permease protein, 3-TM domain, and Bacterial periplasmic substrate-binding proteins: glnP_1, tcyA, occP, artJ_1, occQ, occM_1, artJ_2, glnQ_1, tcyB_1, yecS_1, fliY_1, tcyN, yecS_2, glnP_2, fliY_2, fliY_3, tcyB_2, yecS_3, glnQ_2, CTQ72004.1, tcyB_3, glnM_1, glnQ_3, glnQ_4, pheC_1, artJ_3, artQ, occM_2, fliY_5, yecS_4, glnP_3, glnQ_6, aapJ, glnM_3, yhdY, glnQ_7
Amino acid ABC transporter, permease protein, 3-TM domain, and Bacterial periplasmic substrate-binding proteins: glnP_1, tcyA, occP, artJ_1, occQ, occM_1, artJ_2, tcyN, yecS_2, glnP_2, fliY_2, fliY_3, tcyB_2, yecS_3, glnQ_2, CTQ72004.1, tcyB_3, glnM_1, glnQ_3, glnQ_4, artJ_3, artQ, occM_2, fliY_5, yecS_4, glnP_3, glnQ_6, aapJ, glnM_3, yhdY, glnQ_7
ABC transporter membrane protein permease protein ArtM/GltK/GlnP/TcyL/YhdX-like, and ABC-type amino acid transporter activity: glnP_1, tcyA, tcyN, yecS_2, glnP_2, fliY_2, CTQ72004.1, tcyB_3, glnM_1, glnQ_3, glnQ_4, fliY_5, yecS_4, glnP_3, glnQ_6, aapJ, glnM_3, yhdY, glnQ_7
ABC transporter membrane protein permease protein ArtM/GltK/GlnP/TcyL/YhdX-like, and ABC-type amino acid transport system, ATPase component, HisP-type: tcyN, yecS_2, glnP_2, fliY_2, aapJ, glnM_3, yhdY, glnQ_7
ABC transporter, and ABC transporter membrane protein permease protein ArtM/GltK/GlnP/TcyL/YhdX-like: CTQ72004.1, tcyB_3, glnM_1, glnQ_3, glnQ_4
Amino acid ABC transporter, permease protein, 3-TM domain, and Ionotropic glutamate receptor, C-terminal: occP, artJ_1, occQ, occM_1, artJ_2, fliY_3, tcyB_2, yecS_3, glnQ_2, artJ_3, artQ, occM_2
Ionotropic glutamate receptor, C-terminal, and Amino acid ABC transporter, permease protein, 3-TM domain: occP, artJ_1, occQ, occM_1, artJ_3, artQ, occM_2
